Clusters of the STRING functional association network
Organism: Cicer arietinum
Each line gives the genes, then the name.

LOC101488458, LOC101488908, LOC101488564, LOC101496169, LOC101498929, LOC101506087, LOC101490718, LOC101504819, LOC101491073, LOC101506929, LOC101507475, LOC101499135, LOC101500568, LOC105852672, LOC101490701 -> Mixed, incl. Syntaxin 6, N-terminal, and RNA demethylase ALKBH9B/ALKBH10B-like
LOC101488908, LOC101490718, LOC101504819, LOC101491073, LOC101506929, LOC101499135 -> Mixed, incl. Syntaxin 6, N-terminal, and Ceramidase activity
LOC101508933, LOC101511214, LOC101499488, LOC101494511, LOC101496908, LOC101496786 -> GTPase HflX, and AMP dimethylallyltransferase activity
LOC101488458, LOC101498929, LOC101507475, LOC101500568, LOC101490701 -> Mixed, incl. Positive regulation of DNA endoreduplication, and RNA demethylase ALKBH9B/ALKBH10B-like
LOC101494720, LOC101492754, LOC101501069, LOC101490293, LOC101508149 -> Mixed, incl. Uncharacterized protein At5g65660-like, and Lipase 3 N-terminal region
LOC101500944, LOC101504281, LOC101502265, LOC101509254, LOC101505015 -> Mixed, incl. Protein of unknown function DUF936, plant, and Patellin
LOC101490088, LOC101506576, LOC101490579, LOC101514467, LOC101491246, LOC101494451, LOC101491131 -> Whirly transcription factor, and RNA demethylase ALKBH9B/ALKBH10B-like
LOC101506784, LOC101508580, LOC101513532, LOC101501532, LOC101508700, LOC101504436, LOC101509153, LOC101509260, LOC101493933, LOC101500193, LOC101497166, LOC101513355, LOC101488606, LOC101494583, LOC101495335, LOC101501815, LOC101513171, LOC101506752, LOC101510815, LOC101503082, LOC101502767, LOC101513180, LOC101493757, LOC101508777, LOC101498425, LOC101511145, LOC101492236, LOC101489858, LOC101502581, LOC101508377, LOC101508795, LOC101509768, LOC101500679, LOC101506354, LOC101515289, LOC101494234, LOC101499358, LOC101511964, LOC101500516, LOC101499362, LOC101511969, LOC101513915, LOC101492304, LOC101493085, LOC101513042, LOC101515112, LOC101512822, LOC105851089, LOC101496785, LOC101504831, LOC101506281, LOC101492296, LOC101508261, LOC101496852, LOC101495873, LOC101496518, LOC101507167, LOC101498649 -> Mixed, incl. Protein of unknown function DUF3339, and Putative nucleotide-diphospho-sugar transferase At1g28695/At4g15970-like
LOC101508580, LOC101513532, LOC101501532, LOC101508700, LOC101504436, LOC101509153, LOC101509260, LOC101500193, LOC101497166, LOC101513355, LOC101488606, LOC101494583, LOC101501815, LOC101513171, LOC101506752, LOC101510815, LOC101503082, LOC101502767, LOC101513180, LOC101493757, LOC101508777, LOC101498425, LOC101511145, LOC101492236, LOC101489858, LOC101502581, LOC101508377, LOC101508795, LOC101509768, LOC101500679, LOC101506354, LOC101515289, LOC101494234, LOC101499358, LOC101511964, LOC101500516, LOC101499362, LOC101511969, LOC101492304, LOC101493085, LOC101513042, LOC101512822, LOC105851089, LOC101496785, LOC101504831, LOC101506281, LOC101492296, LOC101496852, LOC101496518, LOC101507167, LOC101498649 -> Mixed, incl. Protein of unknown function DUF3339, and Putative nucleotide-diphospho-sugar transferase At1g28695/At4g15970-like
LOC101508580, LOC101513532, LOC101501532, LOC101509260, LOC101500193, LOC101497166, LOC101513355, LOC101488606, LOC101494583, LOC101501815, LOC101513171, LOC101506752, LOC101510815, LOC101503082, LOC101502767, LOC101513180, LOC101493757, LOC101508777, LOC101511145, LOC101489858, LOC101502581, LOC101508795, LOC101500679, LOC101515289, LOC101494234, LOC101499358, LOC101511964, LOC101511969, LOC101492304, LOC101513042, LOC101512822, LOC105851089, LOC101496785, LOC101506281, LOC101492296, LOC101496852, LOC101496518, LOC101507167, LOC101498649 -> Mixed, incl. Protein of unknown function DUF3339, and Putative nucleotide-diphospho-sugar transferase At1g28695/At4g15970-like
LOC101501532, LOC101509260, LOC101500193, LOC101497166, LOC101501815, LOC101506752, LOC101510815, LOC101502767, LOC101493757, LOC101508777, LOC101489858, LOC101502581, LOC101508795, LOC101515289, LOC101494234, LOC101511964, LOC101511969, LOC101492304, LOC101513042, LOC101512822, LOC101496785, LOC101506281, LOC101492296, LOC101496852, LOC101496518, LOC101507167, LOC101498649 -> Mixed, incl. Protein of unknown function DUF3339, and Methyltransferase FkbM domain
LOC101501532, LOC101509260, LOC101500193, LOC101497166, LOC101501815, LOC101506752, LOC101510815, LOC101502767, LOC101493757, LOC101508777, LOC101489858, LOC101502581, LOC101515289, LOC101494234, LOC101511964, LOC101492304, LOC101512822, LOC101496785, LOC101506281, LOC101496852, LOC101507167, LOC101498649 -> Mixed, incl. Protein of unknown function DUF3339, and Leishmanolysin
LOC101501532, LOC101510815, LOC101493757, LOC101508777, LOC101502581, LOC101515289, LOC101511964, LOC101492304, LOC101507167, LOC101498649 -> Mixed, incl. Protein of unknown function DUF3339, and Leishmanolysin
LOC101501532, LOC101502581, LOC101492304, LOC101507167, LOC101498649 -> Mixed, incl. Response to methylglyoxal, and Protein of unknown function DUF3339
LOC101509260, LOC101497166, LOC101502767, LOC101489858, LOC101494234, LOC101496785, LOC101496852 -> Mixed, incl. Transcription factor VOZ1/VOZ2, and Methyltransferase FkbM
UGT93A5, LOC101499412, LOC101500158, LOC101508345, LOC101496203 -> AMP dimethylallyltransferase activity, and Cytokinin biosynthetic process
LOC101508795, LOC101511969, LOC101513042, LOC101492296, LOC101496518 -> Mixed, incl. LysM domain, and Methyltransferase FkbM
LOC101508580, LOC101513355, LOC101488606, LOC101503082, LOC101511145, LOC101500679, LOC101499358 -> Mixed, incl. Protein ROH1-like, and Transcription factor AIB/MYC-like
LOC101509153, LOC101508377, LOC101509768, LOC101506354, LOC101500516, LOC101499362, LOC101504831 -> Mixed, incl. Myeloid leukemia factor, and Protein of unknown function DUF3339
LOC101513750, LOC101495085, LOC101492662, LOC101501333, LOC101491982 -> Mixed, incl. Heavy metal-associated isoprenylated plant protein 9-like, and Synthesis of PIPs at the plasma membrane
LOC101513420, LOC101508746, LOC101510713, LOC101507729, LOC101514667, LOC101511779 -> Mixed, incl. LURP-one-related, and XH domain
LOC101491377, LOC101509450, LOC101491643, LOC101504480, LOC101509938, LOC101498734, LOC101495661, LOC101498848, LOC101488317, LOC101500341, LOC101488649, LOC101505599, LOC101500499, LOC101508434, LOC101504051, LOC101488636, LOC101502977, LOC101494508, LOC101489908, LOC113786561, LOC101504675, LOC101490666, LOC113787603 -> Mostly uncharacterized, incl. CRIB domain-containing protein RIC1-like, and Transcription factor VOZ1/VOZ2
LOC101509450, LOC101495661, LOC101488317, LOC101500341, LOC101488649, LOC101505599, LOC101504051, LOC101488636, LOC101502977, LOC101494508, LOC113786561, LOC113787603 -> Mostly uncharacterized, incl. Transcription factor VOZ1/VOZ2, and C1 domain
LOC101509450, LOC101488317, LOC101505599, LOC101504051, LOC101494508, LOC113787603 -> Mixed, incl. Transcription factor VOZ1/VOZ2, and C1 domain
LOC101510315, LOC101503056, LOC101494072, LOC101491460, LOC101497881, LOC101495265 -> EKC/KEOPS complex, and Gcp-like domain
LOC101491377, LOC101491643, LOC101498734, LOC101498848, LOC101500499, LOC101504675 -> Mixed, incl. Domain of unknown function DUF1771, and Proximal/distal pattern formation
LOC101514943, LOC101511373, LOC101501129, LOC101505645, LOC101510229, LOC101509061, LOC101499993, LOC101498941, LOC101490414, LOC101493130, LOC101494853, LOC101504868, LOC101513771, LOC101514550, LOC101497068, LOC101491057, LOC101491410, LOC113786250, LOC101510147, LOC101513712 -> Mixed, incl. Choline transport, and C2H2-type zinc-finger protein AZF1/2/3-like
LOC101511373, LOC101501129, LOC101505645, LOC101510229, LOC101509061, LOC101499993, LOC101498941, LOC101490414, LOC101493130, LOC101504868, LOC101513771, LOC101491410, LOC113786250 -> Mixed, incl. C2H2-type zinc-finger protein AZF1/2/3-like, and Choline transport
LOC101505645, LOC101510229, LOC101499993, LOC101490414, LOC101493130 -> Mixed, incl. C2H2-type zinc-finger protein AZF1/2/3-like, and Response to ozone
LOC101501129, LOC101509061, LOC101498941, LOC101504868, LOC101491410 -> Mixed, incl. Early nodulin 93 ENOD93 protein, and Golgi organization
LOC101494853, LOC101497068, LOC101491057, LOC101510147, LOC101513712 -> Mixed, incl. Filamin/ABP280 repeat-like, and GATA transcription factor 26/27
LOC101489778, LOC101514291, LOC101504093, LOC101514187, LOC101492687, LOC101496033, LOC101512987, LOC101509787, LOC101512779, LOC101488251, LOC101508299, LOC101502937, LOC101506584, LOC101506066, LOC101490254, LOC101492178, LOC101498479, LOC101513034, LOC101515421, LOC101490712, LOC101504697, LOC101509296, LOC101511028, LOC101499687, LOC101498949, LOC101503210, LOC101507616, LOC101505687, LOC101496002, LOC101513291, LOC101512657, LOC101502166, LOC101493134, LOC101507973, LOC101512596, LOC101503688, LOC101512147, LOC101512792, LOC101497264, LOC101503483, LOC101495864, LOC101493732, LOC101499263, LOC101502754, LOC101503690, LOC101508488, LOC101515003, LOC101515577, LOC101498984, LOC101491824, MT-2, LOC101497348, LOC105852665, LOC101500197, LOC113786666, LOC101497554 -> Mostly uncharacterized, incl. Fyv7/TAP26, and Cytochrome c oxidase subunit VII
LOC101489778, LOC101514291, LOC101504093, LOC101514187, LOC101496033, LOC101512987, LOC101509787, LOC101512779, LOC101488251, LOC101502937, LOC101506584, LOC101506066, LOC101490254, LOC101492178, LOC101498479, LOC101513034, LOC101515421, LOC101504697, LOC101509296, LOC101511028, LOC101499687, LOC101498949, LOC101503210, LOC101507616, LOC101505687, LOC101496002, LOC101512657, LOC101507973, LOC101503688, LOC101512147, LOC101497264, LOC101503483, LOC101495864, LOC101493732, LOC101499263, LOC101502754, LOC101503690, LOC101508488, LOC101515003, LOC101515577, LOC101491824, MT-2, LOC101497348, LOC105852665, LOC101500197, LOC113786666, LOC101497554 -> Mostly uncharacterized, incl. Fyv7/TAP26, and Cytochrome c oxidase subunit VII
LOC101514187, LOC101512987, LOC101509787, LOC101512779, LOC101488251, LOC101502937, LOC101506066, LOC101490254, LOC101492178, LOC101504697, LOC101511028, LOC101499687, LOC101498949, LOC101507616, LOC101507973, LOC101503688, LOC101503483, LOC101495864, LOC101493732, LOC101502754, LOC101508488, LOC101515003, LOC105852665, LOC101500197, LOC101497554 -> Mostly uncharacterized, incl. Cytochrome c oxidase subunit VII, and Flower morphogenesis
LOC101512987, LOC101509787, LOC101512779, LOC101488251, LOC101502937, LOC101499687, LOC101498949, LOC101503688, LOC101495864, LOC101493732, LOC101508488, LOC105852665 -> Mixed, incl. Cytochrome c oxidase subunit VII, and TNFR/NGFR cysteine-rich region
LOC101512987, LOC101509787, LOC101512779, LOC101498949, LOC101503688, LOC101493732, LOC105852665 -> Mixed, incl. Cytochrome c oxidase subunit VII, and Protein of unknown function DUF3339
LOC101488251, LOC101502937, LOC101499687, LOC101495864, LOC101508488 -> Mixed, incl. TNFR/NGFR cysteine-rich region, and Cytochrome c oxidase subunit VII
LOC101514187, LOC101506066, LOC101490254, LOC101492178, LOC101511028, LOC101507616, LOC101507973, LOC101503483, LOC101502754, LOC101515003, LOC101500197 -> Mostly uncharacterized, incl. Fyv7/TAP26, and SEC-C motif
LOC101514187, LOC101490254, LOC101503483, LOC101502754, LOC101515003 -> Mixed, incl. DNA binding protein S1FA, and Domain of unknown function DUF1995
LOC101492178, LOC101511028, LOC101507616, LOC101507973, LOC101500197 -> Mixed, incl. Fyv7/TAP26, and SEC-C motif
